cokagem C.okamuranus carotenoid curated, a genome-scale metabolic model of Cladosiphon okamuranus: subsystems with one or two reactions (part 7 of 8)

plasmalogen degradation
- H2O + a plasmenylethanolamine => a fatty acid + a 1-O-(alk-1-enyl)-sn-glycero-3-phosphoethanolamine + H+ in the cytosol. plasmenylethanolamine 2-acylhydrolase, encoded by (g3953.t2) or (g3953.t1) or (g9180.t1) or (g4217.t1) or (g14090.t1) or (g16790.t1) or (g8946.t1) or (g3725.t1) or (g17073.t1) or (g10476.t1) or (g12185.t1) or (g13327.t1) or (g5348.t1) or (g17026.t1) or (g8062.t1) or (g8626.t1) or (g12770.t1) or (g10322.t1) or (g11767.t1) or (g11123.t1) or (g11613.t1) or (g11608.t2) or (g10992.t1) or (g15151.t1) or (g16826.t1) or (g18973.t1) or (g10401.t1) or (g11595.t1) or (g11654.t1) or (g9647.t1) or (g13082.t1) or (g5510.t1) or (g16824.t1) or (g6330.t1) or (g10394.t1) or (g12312.t1) or (g12171.t1) or (g8637.t1) or (g15023.t1) or (g11608.t3) or (g12110.t1) or (g11608.t1) or (g8021.t1) or (g8912.t1) or (g3333.t1) or (g17072.t1) or (g15147.t1) or (g8022.t1) or (g7194.t1) or (g6885.t1) or (g12792.t1) or (g7990.t1) or (g3948.t1) or (g16823.t1) or (g6329.t1) or (g17193.t1) or (g16372.t1) or (g7321.t1) or (g17076.t1) or (g8000.t1) or (g11126.t1) or (g9168.t1) or (g13658.t1) or (g11629.t1) or (g8622.t1) or (g16825.t1) or (g6774.t1) or (g11807.t1) or (g12355.t1) or (g9698.t1) or (g11639.t1) or (g12271.t1) or (g11349.t1) or (g7319.t1) or (g9098.t1) or (g5649.t1) or (g10326.t1) or (g13087.t1) or (g6371.t2) or (g7996.t1) or (g6371.t1) or (g11633.t1) or (g12999.t1) or (g4493.t1) or (g13059.t1) or (g7322.t1) or (g10392.t1) or (g10320.t1) or (g4037.t1) or (g15156.t1) or (g8001.t1) or (g8056.t1) or (g11625.t1) or (g17071.t1) or (g10037.t1) or (g15584.t1) or (g4040.t1) or (g12573.t1) or (g11108.t1) or (g11999.t1) or (g6361.t1) or (g12304.t1).
- H2O + a plasmenylcholine => H+ + a fatty acid + a 1-(1-alkenyl)-sn-glycero-3-phosphocholine in the cytosol. phosphatidylcholine 2-acylhydrolase, encoded by (g3953.t2) or (g3953.t1) or (g9180.t1) or (g4217.t1) or (g14090.t1) or (g16790.t1) or (g8946.t1) or (g3725.t1) or (g17073.t1) or (g10476.t1) or (g12185.t1) or (g13327.t1) or (g5348.t1) or (g17026.t1) or (g8062.t1) or (g8626.t1) or (g12770.t1) or (g10322.t1) or (g11767.t1) or (g11123.t1) or (g11613.t1) or (g11608.t2) or (g10992.t1) or (g15151.t1) or (g16826.t1) or (g18973.t1) or (g10401.t1) or (g11595.t1) or (g11654.t1) or (g9647.t1) or (g13082.t1) or (g5510.t1) or (g16824.t1) or (g6330.t1) or (g10394.t1) or (g12312.t1) or (g12171.t1) or (g8637.t1) or (g15023.t1) or (g11608.t3) or (g12110.t1) or (g11608.t1) or (g8021.t1) or (g8912.t1) or (g3333.t1) or (g17072.t1) or (g15147.t1) or (g8022.t1) or (g7194.t1) or (g6885.t1) or (g12792.t1) or (g7990.t1) or (g3948.t1) or (g16823.t1) or (g6329.t1) or (g17193.t1) or (g16372.t1) or (g7321.t1) or (g17076.t1) or (g8000.t1) or (g11126.t1) or (g9168.t1) or (g13658.t1) or (g11629.t1) or (g8622.t1) or (g16825.t1) or (g6774.t1) or (g11807.t1) or (g12355.t1) or (g9698.t1) or (g11639.t1) or (g12271.t1) or (g11349.t1) or (g7319.t1) or (g9098.t1) or (g5649.t1) or (g10326.t1) or (g13087.t1) or (g6371.t2) or (g7996.t1) or (g6371.t1) or (g11633.t1) or (g12999.t1) or (g4493.t1) or (g13059.t1) or (g7322.t1) or (g10392.t1) or (g10320.t1) or (g4037.t1) or (g15156.t1) or (g8001.t1) or (g8056.t1) or (g11625.t1) or (g17071.t1) or (g10037.t1) or (g15584.t1) or (g4040.t1) or (g12573.t1) or (g11108.t1) or (g11999.t1) or (g6361.t1) or (g12304.t1).

protein S-nitrosylation and denitrosylation
- S-nitrosoglutathione + H+ + NADH => NAD+ + S-(hydroxysulfenamide)-glutathione in the cytosol. S-(hydroxymethyl)glutathione dehydrogenase, encoded by g16254.t1.

glyphosate degradation II
- glyphosate + H2O + oxygen => glyoxylate + aminomethylphosphonate + hydrogen peroxide in the cytosol. glycine oxidase, encoded by g3297.t1.

ABH and Lewis epitopes biosynthesis from type 1 precursor disaccharide
- a type 1 histo-blood group antigen precursor disaccharide + GDP-β-L-fucose => an H type 1 histo-blood group antigen + H+ + GDP in the cytosol. galactoside 2-alpha-L-fucosyltransferase, encoded by (g8171.t1) or (g10124.t1).

GDP-L-galactose biosynthesis
- GDP-α-D-mannose <=> GDP-β-L-galactose in the cytosol. GDP-D-mannose 3'',5''-epimerase, encoded by g7951.t1.

extended VTC2 cycle
- GDP-α-D-mannose <=> GDP-β-L-galactose in the cytosol. GDP-D-mannose 3'',5''-epimerase, encoded by g7951.t1.
- α-D-glucopyranose 1-phosphate + GDP-β-L-galactose => β-L-galactose 1-phosphate + GDP-α-D-glucose in the cytosol. GDP-galactose:glucose-1-phosphate guanylyltransferase, encoded by g14894.t1.

VTC2 cycle
- GDP-α-D-mannose <=> GDP-β-L-galactose in the cytosol. GDP-D-mannose 3'',5''-epimerase, encoded by g7951.t1.
- GDP-β-L-galactose + α-D-mannose 1-phosphate => β-L-galactose 1-phosphate + GDP-α-D-mannose in the cytosol. GDP-galactose:mannose-1-phosphate guanylyltransferase, encoded by g14894.t1.

diadinoxanthin and diatoxanthin interconversion
- H+ + L-ascorbate + diadinoxanthin => L-dehydro-ascorbate + H2O + diatoxanthin in the cytosol. RXN-19200, no gene assigned.
- oxygen + diatoxanthin + NADPH + H+ => diadinoxanthin + NADP+ + H2O in the cytosol. RXN-19202, encoded by g16187.t1.

trans-cinnamoyl-CoA biosynthesis
- trans-cinnamate + coenzyme A + ATP => (E)-cinnamoyl-CoA + AMP + diphosphate in the cytosol. trans-Cinnamate:CoA ligase (AMP-forming), encoded by (g16417.t1) or (g11358.t1).

3-phenylpropanoate degradation
- 3-oxo-3-phenylpropanoyl-CoA + coenzyme A => benzoyl-CoA + acetyl-CoA in the cytosol. rxn03796, encoded by (g13201.t1) or (g7984.t1).

benzoyl-CoA biosynthesis
- 3-oxo-3-phenylpropanoyl-CoA + coenzyme A => benzoyl-CoA + acetyl-CoA in the cytosol. rxn03796, encoded by (g13201.t1) or (g7984.t1).

benzoate biosynthesis I (CoA-dependent, beta-oxidative)
- 3-oxo-3-phenylpropanoyl-CoA + coenzyme A => benzoyl-CoA + acetyl-CoA in the cytosol. rxn03796, encoded by (g13201.t1) or (g7984.t1).

cholesterol biosynthesis (algae, late side-chain reductase)
- (3β,9β)-4α-demethyl-4α-carboxy-9,19-cyclolanost-24-en-3-ol + NAD+ => 31-norcycloartenone + NADH + CO2 in the cytosol. RXN-21830, no gene assigned.

benzoyl-CoA degradation I (aerobic)
- (3S)-hydroxyadipyl-CoA <=> H2O + trans-2,3-dehydroadipyl-coA in the cytosol. enoyl-CoA hydratase, encoded by (g3370.t1) or (g13924.t1) or (g13924.t2) or (g15746.t1) or (g14423.t1) or (g7189.t1) or (g10495.t1) or (g10495.t2) or (g3371.t1) or (g10722.t1).
- NAD+ + (3S)-hydroxyadipyl-CoA <=> 3-oxoadipyl-CoA + NADH + H+ in the cytosol. 3-hydroxyadipyl-CoA dehydrogenase, encoded by (g3371.t1) or (g12553.t1) or (g3527.t1) or (g7899.t1) or (g17267.t1) or (g14423.t1) or (g10833.t1) or (g10495.t1) or (g10495.t2) or (g3370.t1).

phenylacetate degradation I (aerobic)
- (3S)-hydroxyadipyl-CoA <=> H2O + trans-2,3-dehydroadipyl-coA in the cytosol. enoyl-CoA hydratase, encoded by (g3370.t1) or (g13924.t1) or (g13924.t2) or (g15746.t1) or (g14423.t1) or (g7189.t1) or (g10495.t1) or (g10495.t2) or (g3371.t1) or (g10722.t1).
- NAD+ + (3S)-hydroxyadipyl-CoA <=> 3-oxoadipyl-CoA + NADH + H+ in the cytosol. 3-hydroxyadipyl-CoA dehydrogenase, encoded by (g3371.t1) or (g12553.t1) or (g3527.t1) or (g7899.t1) or (g17267.t1) or (g14423.t1) or (g10833.t1) or (g10495.t1) or (g10495.t2) or (g3370.t1).

gallate degradation I
- 2-hydroxy-4-oxobutane-1,2,4-tricarboxylate <=> pyruvate + oxaloacetate in the cytosol. 4-hydroxy-4-methyl-2-oxoglutarate aldolase, encoded by (g9346.t1) or (g8130.t1).

gallate degradation II
- 2-hydroxy-4-oxobutane-1,2,4-tricarboxylate <=> pyruvate + oxaloacetate in the cytosol. 4-hydroxy-4-methyl-2-oxoglutarate aldolase, encoded by (g9346.t1) or (g8130.t1).

plastoquinol-9 biosynthesis II
- S-adenosyl-L-methionine + 2-methyl-6-all-trans-nonaprenyl-1,4-benzoquinol => plastoquinol-9 + S-adenosyl-L-homocysteine + H+ in the cytosol. 2-methyl-6-solanyl-1,4-benzoquinone methyltransferase, encoded by g7719.t1.

beta-alanine degradation I
- β-alanine + 2-oxoglutarate <=> 3-oxopropanoate + L-glutamate in the cytosol. 3-Aminopropanoate:2-oxoglutarate aminotransferase, encoded by g4465.t1.
- 3-oxopropanoate + coenzyme A + NAD+ => CO2 + acetyl-CoA + NADH in the cytosol. 3-Oxopropanoate:NAD+ oxidoreductase (decarboxylating,, encoded by (g8161.t1) or (g13104.t1).

beta-alanine degradation II
- 3-oxopropanoate + coenzyme A + NAD+ => CO2 + acetyl-CoA + NADH in the cytosol. 3-Oxopropanoate:NAD+ oxidoreductase (decarboxylating,, encoded by (g8161.t1) or (g13104.t1).

formaldehyde oxidation II (glutathione-dependent)
- S-(hydroxymethyl)glutathione + NAD(P)+ => S-formylglutathione + NAD(P)H + H+ in the cytosol. S-(hydroxymethyl)glutathione dehydrogenase, encoded by g16254.t1.
- H2O + S-formylglutathione => H+ + formate + glutathione in the cytosol. S-formylglutathione hydrolase, encoded by g3723.t1.

echinatin biosynthesis
- isoliquiritigenin => (2S)-liquiritigenin in the cytosol. flavanone lyase (decyclizing), encoded by (g7350.t1) or (g7488.t1).

isoflavonoid biosynthesis I
- isoliquiritigenin => (2S)-liquiritigenin in the cytosol. flavanone lyase (decyclizing), encoded by (g7350.t1) or (g7488.t1).

canavanine degradation
- H2O + L-canavanine => L-canaline + urea + H+ in the cytosol. arginase, encoded by g10116.t1.

nitrobenzene degradation II
- NADH + nitrobenzene + oxygen => NAD+ + catechol + nitrite in the cytosol. rxn07520, encoded by (g18563.t1) or (g4142.t1) or (g13259.t1) or (g13258.t1) or (g17199.t1) or (g12686.t1) or (g12687.t1) or (g14467.t1) or (g11283.t1) or (g13113.t1) or (g4115.t1) or (g12684.t1) or (g14468.t1) or (g12685.t1) or (g11092.t1) or (g13263.t1) or (g12244.t1).

glutamate removal from folates
- a tetrahydrofolate + H2O => tetrahydropteroyl mono-L-glutamate + L-glutamate in the cytosol. Folatepolyglutamate(n), encoded by g7146.t1.

alkane oxidation
- a fatty aldehyde + H2O + NAD+ => NADH + 2 H+ + a fatty acid in the cytosol. aldehyde dehydrogenase (NAD), encoded by (g13104.t1) or (g6884.t1) or (g12290.t1) or (g17510.t1) or (g5640.t1) or (g7349.t2) or (g7337.t1) or (g6074.t1) or (g13273.t1) or (g7349.t1) or (g7349.t3).
- a long-chain alcohol + oxygen => a long-chain aldehyde + hydrogen peroxide in the cytosol. long-chain fatty alcohol oxidase, encoded by (g6213.t1) or (g13294.t1).

fatty acid alpha-oxidation I (plants)
- a fatty aldehyde + H2O + NAD+ => NADH + 2 H+ + a fatty acid in the cytosol. aldehyde dehydrogenase (NAD), encoded by (g13104.t1) or (g6884.t1) or (g12290.t1) or (g17510.t1) or (g5640.t1) or (g7349.t2) or (g7337.t1) or (g6074.t1) or (g13273.t1) or (g7349.t1) or (g7349.t3).

trans-zeatin biosynthesis
- dimethylallyl diphosphate + H+ + ATP => diphosphate + N6-(Δ2-isopentenyl)-adenosine 5'-triphosphate in the cytosol. 2-Isopentenyl-diphosphate:ATP delta2-isopentenyltransferase, encoded by g8355.t1.
- dimethylallyl diphosphate + ADP => N6-(Δ2-isopentenyl)-adenosine 5'-diphosphate + diphosphate in the cytosol. 2-Isopentenyl-diphosphate:ADP delta2-isopentenyltransferase, encoded by g8355.t1.

cytokinin-O-glucosides biosynthesis
- UDP-α-D-glucose + dihydrozeatin => H+ + dihydrozeatin-O-glucoside + UDP in the cytosol. rxn07865, encoded by g4872.t1.

cytokinins 7-N-glucoside biosynthesis
- UDP-α-D-glucose + cis-zeatin => H+ + cis-zeatin-7-N-glucoside + UDP in the cytosol. RXN-4733, encoded by g4872.t1.

rutin biosynthesis
- (+)-taxifolin + 2-oxoglutarate + oxygen => CO2 + succinate + H2O + quercetin in the cytosol. dihydroflavonol,2-oxoglutarate:oxygen oxidoreductase, encoded by (g16574.t1) or (g5581.t1) or (g16576.t1) or (g16575.t1).
- quercetin + UDP-α-D-glucose => UDP + H+ + quercetin-3-glucoside in the cytosol. RXN1F-462, encoded by g4872.t1.

bacteriochlorophyll e biosynthesis
- 3,8-divinyl chlorophyllide a + NADPH + H+ => chlorophyllide a + NADP+ in the cytosol. 3,8-divinyl-chlorophyllide 8-vinyl reductase, encoded by g14823.t1.

chlorophyll a biosynthesis I
- 3,8-divinyl chlorophyllide a + NADPH + H+ => chlorophyllide a + NADP+ in the cytosol. 3,8-divinyl-chlorophyllide 8-vinyl reductase, encoded by g14823.t1.
- chlorophyllide a + phytyl diphosphate + H+ <=> chlorophyll a + diphosphate in the cytosol. chlorophyll synthetase, encoded by g3503.t1.

bacteriochlorophyll d biosynthesis
- 3,8-divinyl chlorophyllide a + NADPH + H+ => chlorophyllide a + NADP+ in the cytosol. 3,8-divinyl-chlorophyllide 8-vinyl reductase, encoded by g14823.t1.

bacteriochlorophyll c biosynthesis
- 3,8-divinyl chlorophyllide a + NADPH + H+ => chlorophyllide a + NADP+ in the cytosol. 3,8-divinyl-chlorophyllide 8-vinyl reductase, encoded by g14823.t1.

linamarin degradation
- linamarin + H2O => 2-hydroxy-2-methylpropanenitrile + D-glucopyranose in the cytosol. beta-glucosidase, encoded by (g14979.t1) or (g7576.t1) or (g15159.t1) or (g7655.t1) or (g3745.t1) or (g9161.t1) or (g15299.t1) or (g3392.t1) or (g4588.t1) or (g15569.t1) or (g3867.t2) or (g3867.t1) or (g6003.t1) or (g6003.t2) or (g14143.t1).

L-tryptophan degradation V (side chain pathway)
- indole-3-glycol aldehyde + NADH + H+ => NAD+ + indole-3-glycol in the cytosol. indole-3-glycol dehydrogenase, encoded by (g13589.t1) or (g9445.t1) or (g16254.t1) or (g13009.t1) or (g7136.t1) or (g13009.t2) or (g5329.t1).
- NAD(P)+ + H2O + (indol-3-yl)acetaldehyde => 2 H+ + (indol-3-yl)acetate + NAD(P)H in the cytosol. Indole-3-acetaldehyde:NAD+ oxidoreductase, encoded by g17510.t1.

phosphatidylcholine resynthesis via glycerophosphocholine
- a 1,2-diacyl-sn-glycerol + CDP-choline <=> H+ + a phosphatidylcholine + CMP in the cytosol. 1,2-diacyl-sn-glycerol cholinephosphotransferase, encoded by (g13939.t1) or (g12099.t1).

diacylglycerol biosynthesis (PUFA enrichment in oilseed)
- a 1,2-diacyl-sn-glycerol + CDP-choline <=> H+ + a phosphatidylcholine + CMP in the cytosol. 1,2-diacyl-sn-glycerol cholinephosphotransferase, encoded by (g13939.t1) or (g12099.t1).

(S)-reticuline biosynthesis II
- 2 L-tyrosine + oxygen => 2 L-dopa in the cytosol. L-tyrosinase monooxygenase (membrane-bound), encoded by (g15137.t1) or (g4988.t1) or (g11098.t1) or (g16189.t1) or (g11097.t1).
- H+ + L-tyrosine => CO2 + tyramine in the cytosol. tyrosine decarboxylase, encoded by g3391.t1.

lincomycin A biosynthesis
- 2 L-tyrosine + oxygen => 2 L-dopa in the cytosol. L-tyrosinase monooxygenase (membrane-bound), encoded by (g15137.t1) or (g4988.t1) or (g11098.t1) or (g16189.t1) or (g11097.t1).

beta-alanine biosynthesis I
- propane-1,3-diamine + H2O + oxygen => 3-aminopropanal + hydrogen peroxide + ammonium in the cytosol. 1,3-Diaminopropane:oxygen oxidoreductase (deaminating), encoded by g8918.t1.
- 3-aminopropanal + NAD(P)+ + H2O => β-alanine + NAD(P)H + 2 H+ in the cytosol. beta-Aminopropion aldehyde:NAD+ oxidoreductase, encoded by (g5640.t1) or (g17510.t1) or (g6074.t1) or (g13273.t1).

beta-alanine biosynthesis IV
- H2O + oxygen + spermine => spermidine + 3-aminopropanal + hydrogen peroxide in the cytosol. spermine oxidase, encoded by (g10173.t1) or (g4623.t1) or (g4623.t2).
- 3-aminopropanal + NAD(P)+ + H2O => β-alanine + NAD(P)H + 2 H+ in the cytosol. beta-Aminopropion aldehyde:NAD+ oxidoreductase, encoded by (g5640.t1) or (g17510.t1) or (g6074.t1) or (g13273.t1).

beta-alanine biosynthesis II
- 3-hydroxypropanoyl-CoA <=> acryloyl-CoA + H2O in the cytosol. 3-Hydroxypropionyl-CoA hydro-lyase, encoded by (g15746.t1) or (g14423.t1) or (g3371.t1) or (g3370.t1) or (g13924.t1) or (g13924.t2) or (g4402.t1).
- 3-hydroxypropanoyl-CoA + H2O => H+ + 3-hydroxypropanoate + coenzyme A in the cytosol. 3-hydroxyisobutyryl-CoA hydrolase, encoded by (g9307.t1) or (g4522.t1) or (g3371.t1) or (g3781.t1) or (g15746.t1) or (g13924.t1) or (g4402.t1) or (g14423.t1) or (g8096.t1) or (g9773.t1) or (g15200.t1) or (g10722.t1) or (g13924.t2).

sterculate biosynthesis
- a [glycerolipid]-oleate + S-adenosyl-L-methionine => H+ + S-adenosyl-L-homocysteine + a [glycerolipid]-dihydrosterculate in the cytosol. cyclopropane synthase, encoded by g12487.t1.

luteolin biosynthesis
- H+ + apigenin + NADPH + oxygen => luteolin + NADP+ + H2O in the cytosol. flavonoid,NADPH:oxygen oxidoreductase (3'-hydroxylating), encoded by (g13259.t1) or (g13258.t1) or (g17199.t1) or (g13263.t1).

phytol salvage pathway
- phytol + CTP => H+ + phytyl monophosphate + CDP in the cytosol. phytol kinase, encoded by g16253.t1.

polyhydroxydecanoate biosynthesis
- a (3R)-3-hydroxyacyl-CoA <=> a (2E)-alkan-2-enoyl-CoA + H2O in the cytosol. D-specific enoyl-CoA hydratase, encoded by (g9620.t1) or (g10495.t1) or (g10495.t2).

L-methionine degradation III
- H+ + NADH + 3-methylthiopropanal => NAD+ + methionol in the cytosol. methionol:NAD oxidoreductase, encoded by (g16254.t1) or (g13589.t1) or (g9445.t1) or (g13009.t1) or (g13009.t2) or (g7136.t1) or (g5329.t1).

chlorophyll a degradation III
- chlorophyll a + H2O => phytol + H+ + chlorophyllide a in the cytosol. chlorophyll chlorophyllidohydrolase, no gene assigned.

leucodelphinidin biosynthesis
- (2S)-dihydrotricetin + oxygen + 2-oxoglutarate => (+)-dihydromyricetin + succinate + CO2 in the cytosol. flavanone,2-oxoglutarate:oxygen oxidoreductase (3-hydroxylating), encoded by (g16574.t1) or (g5581.t1) or (g16576.t1) or (g16575.t1).
- (+)-dihydromyricetin + NADPH + 2 H+ => (2R,3S,4S)-leucodelphinidin + NADP+ in the cytosol. leucodelphinidin:NADP+ 4-oxidoreductase, encoded by (g11845.t1) or (g9388.t1) or (g4809.t1).

2-oxobutanoate degradation I
- 2-oxobutanoate + coenzyme A + NAD+ => propanoyl-CoA + CO2 + NADH in the cytosol. 2-Oxobutanoate dehydrogenase, cytosolic, encoded by g4440.t1.

L-threonine degradation V
- L-threonine => 2-oxobutanoate + ammonium in the cytosol. L-threonine deaminase, encoded by (g8684.t1) or (g8503.t1).
- 2-oxobutanoate + coenzyme A + NAD+ => propanoyl-CoA + CO2 + NADH in the cytosol. 2-Oxobutanoate dehydrogenase, cytosolic, encoded by g4440.t1.

anthocyanin biosynthesis (delphinidin 3-O-glucoside)
- UDP-α-D-glucose + delphinidin => UDP + delphinidin-3-O-β-D-glucoside + H+ in the cytosol. anthocyanidin 3-O-glucosyltransferase, encoded by g4872.t1.

salvianin biosynthesis
- pelargonidin-3-O-β-D-glucoside + UDP-α-D-glucose => pelargonidin-3,5-di-O-β-D-glucoside + UDP in the cytosol. RXN-7828, encoded by (g11813.t2) or (g11813.t3) or (g11813.t1) or (g4872.t1).

pelargonidin conjugates biosynthesis
- pelargonidin-3-O-β-D-glucoside + UDP-α-D-glucose => pelargonidin-3,5-di-O-β-D-glucoside + UDP in the cytosol. RXN-7828, encoded by (g11813.t2) or (g11813.t3) or (g11813.t1) or (g4872.t1).

long-chain fatty acid activation
- a long-chain fatty acid + coenzyme A + ATP => a long-chain acyl-CoA + diphosphate + AMP in the cytosol. long-chain fatty acid-CoA ligase, encoded by (g7072.t1) or (g16711.t1) or (g17549.t1) or (g10473.t1) or (g7800.t1).

alkane biosynthesis II
- a long-chain fatty acid + coenzyme A + ATP => a long-chain acyl-CoA + diphosphate + AMP in the cytosol. long-chain fatty acid-CoA ligase, encoded by (g7072.t1) or (g16711.t1) or (g17549.t1) or (g10473.t1) or (g7800.t1).

L-phenylalanine degradation I (aerobic)
- (6R)-4a-hydroxy-tetrahydrobiopterin => L-erythro-7,8-dihydrobiopterin + H2O in the cytosol. pterin-4-alpha-carbinolamine dehydratase, encoded by g13608.t1.

capsanthin and capsorubin biosynthesis
- antheraxanthin + 2 a reduced ferredoxin [iron-sulfur] cluster + 2 H+ + oxygen => violaxanthin + 2 an oxidized ferredoxin [iron-sulfur] cluster + H2O in the cytosol. zeaxanthin,NADH:oxygen oxidoreductase, encoded by g5910.t1.

zeaxanthin biosynthesis
- oxygen + 2 a reduced ferredoxin [iron-sulfur] cluster + 2 H+ + β-carotene => β-cryptoxanthin + H2O + 2 an oxidized ferredoxin [iron-sulfur] cluster in the cytosol. rxn07389, encoded by g4984.t1 and g4983.t1.
- β-cryptoxanthin + 2 a reduced ferredoxin [iron-sulfur] cluster + 2 H+ + oxygen => zeaxanthin + H2O + 2 an oxidized ferredoxin [iron-sulfur] cluster in the cytosol. rxn07390, encoded by g4984.t1 and g4983.t1.

astaxanthin biosynthesis (bacteria, fungi, algae)
- oxygen + 2 a reduced ferredoxin [iron-sulfur] cluster + 2 H+ + β-carotene => β-cryptoxanthin + H2O + 2 an oxidized ferredoxin [iron-sulfur] cluster in the cytosol. rxn07389, encoded by g4984.t1 and g4983.t1.
- β-cryptoxanthin + 2 a reduced ferredoxin [iron-sulfur] cluster + 2 H+ + oxygen => zeaxanthin + H2O + 2 an oxidized ferredoxin [iron-sulfur] cluster in the cytosol. rxn07390, encoded by g4984.t1 and g4983.t1.

echinenone and zeaxanthin biosynthesis (Synechocystis)
- oxygen + 2 a reduced ferredoxin [iron-sulfur] cluster + 2 H+ + β-carotene => β-cryptoxanthin + H2O + 2 an oxidized ferredoxin [iron-sulfur] cluster in the cytosol. rxn07389, encoded by g4984.t1 and g4983.t1.
- β-cryptoxanthin + 2 a reduced ferredoxin [iron-sulfur] cluster + 2 H+ + oxygen => zeaxanthin + H2O + 2 an oxidized ferredoxin [iron-sulfur] cluster in the cytosol. rxn07390, encoded by g4984.t1 and g4983.t1.

benzoyl-CoA degradation III (anaerobic)
- 3-oxopimeloyl-CoA + coenzyme A <=> glutaryl-CoA + acetyl-CoA in the cytosol. 3-ketopimelyl-CoA thiolase, encoded by g6039.t1.

benzoyl-CoA degradation II (anaerobic)
- 3-oxopimeloyl-CoA + coenzyme A <=> glutaryl-CoA + acetyl-CoA in the cytosol. 3-ketopimelyl-CoA thiolase, encoded by g6039.t1.

coumarin biosynthesis (via 2-coumarate)
- H2O + cis-coumarinic acid-β-D-glucoside => D-glucopyranose + coumarinate in the cytosol. beta-glucosidase, encoded by (g14979.t1) or (g15299.t1) or (g4588.t1) or (g9161.t1) or (g7576.t1) or (g15159.t1) or (g7655.t1) or (g3745.t1) or (g3392.t1) or (g15569.t1) or (g3867.t2) or (g3867.t1) or (g6003.t1) or (g6003.t2) or (g14143.t1).

cardiolipin and phosphatidylethanolamine biosynthesis (Xanthomonas)
- an L-1-phosphatidyl-sn-glycerol + a CDP-diacylglycerol => H+ + a cardiolipin + CMP in the cytosol. cardiolipin synthase, encoded by g11622.t1.

L-lysine degradation V
- H2O + oxygen + D-lysine => hydrogen peroxide + 6-amino-2-oxohexanoate + ammonium in the cytosol. D-amino-acid oxidase, encoded by g6542.t1.

gentiodelphin biosynthesis
- delphinidin-3-O-β-D-glucoside + UDP-α-D-glucose => UDP + delphinidin 3,5-di-O-β-D-glucoside in the cytosol. delphinidin 3-O-glucoside 5-O-glucosyltransferase, encoded by (g4872.t1) or (g11813.t2) or (g11813.t3) or (g11813.t1).

galactosylcyclitol biosynthesis
- D-ononitol + galactinol => myo-inositol + D-galactosylononitol in the cytosol. RXN-8281, encoded by g17318.t1.

molybdenum cofactor sulfulylation (eukaryotes)
- MoO2-molybdopterin cofactor + a reduced electron acceptor + L-cysteine => thio-molybdenum cofactor + H2O + L-alanine + an oxidized electron acceptor in the cytosol. molybdenum cofactor sulfurtransferase, encoded by (g4000.t1) or (g3999.t1).

petroselinate biosynthesis
- H+ + a (4Z)-hexadec-4-enoyl-[acp] + a malonyl-[acp] => a holo-[acyl-carrier protein] + CO2 + a 3-oxo-petroselinoyl-[acp] in the cytosol. 3-oxo-petroselinoyl-[acp] synthase, encoded by g9384.t1.
- a 3-oxo-petroselinoyl-[acp] + NADPH + H+ => a (3R)-3-hydroxypetroselinoyl-[acp] + NADP+ in the cytosol. 3-oxo-petroslinoyl-[acyl-carrier protein] reductase, encoded by (g6533.t1) or (g6474.t1) or (g6672.t1) or (g10418.t1) or (g12855.t1) or (g7801.t1).

syringetin biosynthesis
- 2-oxoglutarate + oxygen + (+)-dihydromyricetin => H2O + CO2 + succinate + myricetin in the cytosol. dihydroflavonol,2-oxoglutarate:oxygen oxidoreductase, encoded by (g5581.t1) or (g16574.t1) or (g16576.t1) or (g16575.t1).

betalamic acid biosynthesis
- L-dopa + oxygen => H+ + 4,5-seco-dopa in the cytosol. DOPA dioxygenase, encoded by g13437.t1.

9-lipoxygenase and 9-hydroperoxide lyase pathway
- oxygen + α-linolenate => 9(S)-HPOTE in the cytosol. linolenate 9S-lipoxygenase, encoded by (g12029.t1) or (g11424.t1) or (g12029.t2) or (g6085.t1).

divinyl ether biosynthesis I
- oxygen + α-linolenate => 9(S)-HPOTE in the cytosol. linolenate 9S-lipoxygenase, encoded by (g12029.t1) or (g11424.t1) or (g12029.t2) or (g6085.t1).

9-lipoxygenase and 9-allene oxide synthase pathway
- oxygen + α-linolenate => 9(S)-HPOTE in the cytosol. linolenate 9S-lipoxygenase, encoded by (g12029.t1) or (g11424.t1) or (g12029.t2) or (g6085.t1).

1,4-dimethylbenzene degradation to 4-methylbenzoate
- H2O + NAD+ + 4-methylbenzaldehyde => 2 H+ + NADH + 4-toluenecarboxylate in the cytosol. benzaldehyde dehydrogenase (NAD+), encoded by g17510.t1.

1,3-dimethylbenzene degradation to 3-methylbenzoate
- H2O + NAD+ + 3-methylbenzaldehyde => m-toluate + 2 H+ + NADH in the cytosol. benzaldehyde dehydrogenase (NAD+), encoded by g17510.t1.

acetone degradation III (to propane-1,2-diol)
- a reduced [NADPH-hemoprotein reductase] + oxygen + acetone => acetol + H2O + an oxidized [NADPH-hemoprotein reductase] in the cytosol. aromatase, encoded by (g14450.t1) or (g5981.t1) or (g6801.t1) or (g11939.t2) or (g5376.t1) or (g12821.t1) or (g11939.t1).

betanidin degradation
- betanidin + hydrogen peroxide => betanidin quinone + 2 H2O in the cytosol. peroxidase, encoded by (g6354.t1) or (g17620.t1) or (g18333.t1) or (g17493.t1) or (g17629.t1) or (g3371.t1) or (g11802.t1) or (g10147.t1) or (g10313.t1) or (g17465.t1) or (g14589.t1) or (g16837.t1) or (g13450.t2) or (g13451.t1) or (g13450.t1) or (g12658.t2) or (g12658.t1) or (g3446.t2) or (g3446.t1) or (g13109.t1) or (g13109.t2) or (g18523.t1) or (g12704.t1) or (g10012.t1) or (g17619.t1) or (g8163.t1) or (g7799.t1) or (g18225.t1) or (g17214.t1) or (g7963.t1) or (g11419.t1) or (g8767.t1) or (g5801.t1) or (g11177.t1) or (g10525.t1) or (g17405.t1) or (g14994.t1) or (g11555.t1) or (g17018.t1) or (g4060.t1) or (g15122.t1) or (g11917.t1) or (g4217.t1) or (g11134.t1) or (g13066.t1) or (g13062.t1) or (g13062.t2) or (g10978.t2) or (g10978.t1) or (g7271.t1) or (g8079.t1) or (g11119.t1) or (g15027.t2) or (g11480.t1) or (g11479.t1) or (g6246.t1) or (g13441.t1) or (g16996.t1) or (g19111.t1) or (g18742.t1) or (g17893.t1) or (g3777.t1) or (g3777.t2) or (g16997.t1) or (g16995.t1) or (g3776.t1) or (g17894.t1) or (g10387.t1) or (g11339.t1) or (g18261.t2) or (g18261.t1) or (g3778.t1) or (g17461.t1) or (g10212.t1) or (g10206.t1) or (g10214.t1) or (g10291.t1) or (g10211.t1) or (g10208.t1) or (g10204.t1) or (g10205.t1) or (g6317.t1) or (g18350.t2) or (g18350.t1) or (g6343.t1) or (g6346.t1) or (g10388.t1) or (g3986.t1) or (g14414.t1) or (g15027.t1) or (g15549.t1) or (g3985.t1) or (g11804.t1) or (g10730.t1) or (g15805.t2) or (g6244.t1) or (g10751.t1) or (g5935.t1) or (g9040.t1) or (g15113.t1) or (g12515.t1) or (g9286.t1) or (g11812.t1) or (g10377.t1) or (g15805.t1) or (g9287.t1) or (g3931.t1) or (g9791.t1) or (g16971.t1).

lipoate salvage I
- ATP + (R)-lipoate + H+ => diphosphate + lipoyl-adenylate in the cytosol. lipoate-protein ligase, encoded by (g13072.t1) or (g4555.t1) or (g3382.t1).
- a [lipoyl-carrier protein]-L-lysine + lipoyl-adenylate => 2 H+ + AMP + a [lipoyl-carrier protein]-N6-lipoyl-L-lysine in the cytosol. lipoate-protein ligase, encoded by (g13072.t1) or (g4555.t1) or (g3382.t1).

L-tryptophan degradation I (via anthranilate)
- L-tryptophan + oxygen => N-formylkynurenine in the cytosol. tryptophan 2,3-dioxygenase, encoded by g6089.t1.

cob(II)yrinate a,c-diamide biosynthesis II (late cobalt incorporation)
- uroporphyrinogen-III + S-adenosyl-L-methionine => precorrin-1 + S-adenosyl-L-homocysteine + H+ in the cytosol. S-adenosyl-L-methionine:uroporphyrinogen-III C-methyltransferase, encoded by g6155.t1.
- precorrin-1 + S-adenosyl-L-methionine => S-adenosyl-L-homocysteine + precorrin-2 in the cytosol. S-adenosyl-L-methionine:precorrin-1 C-methyltransferase, encoded by g6155.t1.

methyl parathion degradation
- H2O + methyl parathion => 4-nitrophenol + dimethylthiophosphate + 2 H+ in the cytosol. aryldialkylphosphatase, encoded by g17242.t1.

paraoxon degradation
- paraoxon + H2O => diethylphosphate + 4-nitrophenol + 2 H+ in the cytosol. aryldialkylphosphatase, encoded by g17242.t1.

diethylphosphate degradation
- H2O + ethylphosphate => phosphate + ethanol in the cytosol. alkaline phosphatase, encoded by (g10196.t1) or (g6452.t1) or (g8359.t1) or (g8357.t1).

D-xylose degradation II
- xylitol + NADP+ <=> D-xylopyranose + NADPH + H+ in the cytosol. D-xylose reductase, encoded by (g11842.t1) or (g14621.t1) or (g9868.t1) or (g10845.t1).

vanillin biosynthesis I
- 4-hydroxybenzaldehyde + oxygen + a reduced [NADPH-hemoprotein reductase] => 3,4-dihydroxybenzaldehyde + an oxidized [NADPH-hemoprotein reductase] + H2O in the cytosol. 4-hydroxybenzaldehyde monooxygenase, encoded by (g14450.t1) or (g5981.t1) or (g6801.t1) or (g11939.t2) or (g5376.t1) or (g12821.t1) or (g11939.t1).

Amaryllidacea alkaloids biosynthesis
- 4-hydroxybenzaldehyde + oxygen + a reduced [NADPH-hemoprotein reductase] => 3,4-dihydroxybenzaldehyde + an oxidized [NADPH-hemoprotein reductase] + H2O in the cytosol. 4-hydroxybenzaldehyde monooxygenase, encoded by (g14450.t1) or (g5981.t1) or (g6801.t1) or (g11939.t2) or (g5376.t1) or (g12821.t1) or (g11939.t1).
- H+ + L-tyrosine => CO2 + tyramine in the cytosol. tyrosine decarboxylase, encoded by g3391.t1.

uracil degradation III
- 3-oxopropanoate + NADPH + H+ => 3-hydroxypropanoate + NADP+ in the cytosol. 3-hydroxypropionate dehydrogenase (NADP+), encoded by g11110.t1.
- (Z)-3-ureidoacrylate peracid + H2O => H+ + carbamate + (Z)-3-peroxyaminoacrylate in the cytosol. peroxyureidoacrylate/ureidoacrylate amidohydrolase, encoded by (g11456.t1) or (g7495.t1).

peptidoglycan biosynthesis II (staphylococci)
- di-trans,octa-cis-undecaprenyl phosphate + UDP-N-acetyl-α-D-muramoyl-L-alanyl-γ-D-glutamyl-L-lysyl-D-alanyl-D-alanine <=> undecaprenyl-diphospho-N-acetylmuramoyl-L-alanyl-γ-D-glutamyl-L-lysyl- D-alanyl-D-alanine + UMP in the cytosol. phospho-N-acetylmuramoyl-pentapeptide-transferase, encoded by g11079.t1.

peptidoglycan biosynthesis IV (Enterococcus faecium)
- di-trans,octa-cis-undecaprenyl phosphate + UDP-N-acetyl-α-D-muramoyl-L-alanyl-γ-D-glutamyl-L-lysyl-D-alanyl-D-alanine <=> undecaprenyl-diphospho-N-acetylmuramoyl-L-alanyl-γ-D-glutamyl-L-lysyl- D-alanyl-D-alanine + UMP in the cytosol. phospho-N-acetylmuramoyl-pentapeptide-transferase, encoded by g11079.t1.

itaconate degradation
- itaconate + GTP + coenzyme A => GDP + itaconyl-CoA + phosphate in the cytosol. itaconyl-CoA synthetase, encoded by g8955.t1.

di-trans,poly-cis-undecaprenyl phosphate biosynthesis
- 8 isopentenyl diphosphate + (2E,6E)-farnesyl diphosphate => di-trans,octa-cis-undecaprenyl diphosphate + 8 diphosphate in the cytosol. di-trans,poly-cis-Decaprenyl-diphosphate:isopentenyl-diphosphate, encoded by (g13469.t1) or (g16867.t1).

saponin biosynthesis II
- UDP-α-D-glucuronate + oleanolate => oleanolate 3 β-D-glucuronoside + H+ + UDP in the cytosol. glucuronosyltransferase, encoded by (g9602.t1) or (g3454.t1) or (g3454.t2) or (g6079.t1) or (g14021.t1) or (g12692.t1) or (g5881.t1) or (g16124.t1) or (g8915.t2) or (g8915.t1) or (g13334.t1) or (g5428.t1) or (g13335.t2) or (g13335.t1) or (g13333.t1) or (g8052.t1) or (g8051.t1) or (g8053.t1) or (g4449.t1) or (g3760.t1) or (g14258.t1) or (g10341.t1) or (g18599.t1) or (g18599.t2) or (g10340.t1) or (g7975.t1) or (g14997.t1) or (g11483.t1) or (g15675.t1) or (g16308.t1) or (g10339.t1).

toluene degradation to benzoyl-CoA (anaerobic)
- H2O + (E)-2-benzylidenesuccinyl-CoA => 2-carboxymethyl-3-hydroxyphenylpropanoyl-CoA in the cytosol. phenylitaconyl-CoA hydratase, encoded by (g7189.t1) or (g10495.t1) or (g10495.t2) or (g3371.t1) or (g13924.t1) or (g15746.t1) or (g14423.t1) or (g3370.t1) or (g10722.t1) or (g13924.t2).
- 2-carboxymethyl-3-hydroxyphenylpropanoyl-CoA + NAD+ => benzoylsuccinyl-CoA + NADH + H+ in the cytosol. 3-hydroxyacyl-CoA dehydrogenase, encoded by (g3371.t1) or (g12553.t1) or (g3527.t1) or (g7899.t1) or (g17267.t1) or (g14423.t1) or (g10833.t1) or (g10495.t1) or (g10495.t2) or (g3370.t1).

validamycin biosynthesis
- α-D-sedoheptulopyranose 7-phosphate => 2-epi-5-epi-valiolone + phosphate in the cytosol. 2-epi-5-epi-valiolone synthase, encoded by g3677.t1.

gadusol biosynthesis
- α-D-sedoheptulopyranose 7-phosphate => 2-epi-5-epi-valiolone + phosphate in the cytosol. 2-epi-5-epi-valiolone synthase, encoded by g3677.t1.

menaquinol-7 biosynthesis
- S-adenosyl-L-methionine + demethylmenaquinol-7 => menaquinol-7 + S-adenosyl-L-homocysteine + H+ in the cytosol. S-adenosylmethionine:2-demethylmenaquinol-7 methyltransferase, encoded by (g17561.t1) or (g7021.t1) or (g12210.t1) or (g17301.t1) or (g17300.t1) or (g4932.t1) or (g7881.t1) or (g16074.t1) or (g15659.t1).

menaquinol-9 biosynthesis
- S-adenosyl-L-methionine + demethylmenaquinol-9 => H+ + menaquinol-9 + S-adenosyl-L-homocysteine in the cytosol. S-adenosylmethionine:2-demethylmenaquinol-9 methyltransferase, encoded by (g17561.t1) or (g7021.t1) or (g12210.t1) or (g17301.t1) or (g17300.t1) or (g4932.t1) or (g7881.t1) or (g16074.t1) or (g15659.t1).

menaquinol-6 biosynthesis
- demethylmenaquinol-6 + S-adenosyl-L-methionine => S-adenosyl-L-homocysteine + H+ + menaquinol-6 in the cytosol. S-adenosyl-L-methione--menaquinol methyltransferase, encoded by (g17561.t1) or (g7021.t1) or (g12210.t1) or (g17301.t1) or (g17300.t1) or (g4932.t1) or (g7881.t1) or (g16074.t1) or (g15659.t1).

menaquinol-10 biosynthesis
- S-adenosyl-L-methionine + demethylmenaquinol-10 => H+ + S-adenosyl-L-homocysteine + menaquinol-10 in the cytosol. RXN-9361, encoded by (g17561.t1) or (g7021.t1) or (g12210.t1) or (g17301.t1) or (g17300.t1) or (g4932.t1) or (g7881.t1) or (g16074.t1) or (g15659.t1).

menaquinol-11 biosynthesis
- S-adenosyl-L-methionine + demethylmenaquinol-11 => menaquinol-11 + S-adenosyl-L-homocysteine + H+ in the cytosol. RXN-9362, encoded by (g17561.t1) or (g7021.t1) or (g12210.t1) or (g17301.t1) or (g17300.t1) or (g4932.t1) or (g7881.t1) or (g16074.t1) or (g15659.t1).

menaquinol-12 biosynthesis
- S-adenosyl-L-methionine + demethylmenaquinol-12 => S-adenosyl-L-homocysteine + H+ + menaquinol-12 in the cytosol. RXN-9363, encoded by (g17561.t1) or (g7021.t1) or (g12210.t1) or (g17301.t1) or (g17300.t1) or (g4932.t1) or (g7881.t1) or (g16074.t1) or (g15659.t1).

menaquinol-13 biosynthesis
- demethylmenaquinol-13 + S-adenosyl-L-methionine => menaquinol-13 + S-adenosyl-L-homocysteine + H+ in the cytosol. RXN-9366, encoded by (g17561.t1) or (g7021.t1) or (g12210.t1) or (g17301.t1) or (g17300.t1) or (g4932.t1) or (g7881.t1) or (g16074.t1) or (g15659.t1).

xyloglucan biosynthesis
- an XLLG xylogulcan + GDP-β-L-fucose => GDP + H+ + an XLFG xylogulcan in the cytosol. RXN-9463, encoded by (g17705.t1) or (g9795.t1).

mycobacterial sulfolipid biosynthesis
- a palmitoyl-[acp] + H2O => palmitate + a holo-[acyl-carrier protein] + H+ in the cytosol. fatty-acyl-ACP hydrolase, no gene assigned.
- a palmitoyl-[acp] + coenzyme A => a holo-[acyl-carrier protein] + palmitoyl-CoA in the cytosol. RXN3O-9780, no gene assigned.

furaneol and mesifurane biosynthesis
- 4-hydroxy-5-methyl-2-methylene-3(2H)-furanone + NAD(P)H + H+ => furaneol + NAD(P)+ in the cytosol. furaneol oxidoreductase, encoded by (g8967.t1) or (g8966.t1) or (g5577.t1).

linoleate biosynthesis II (animals)
- oleate + ATP + coenzyme A => oleoyl-CoA + AMP + diphosphate in the cytosol. acyl-CoA synthetase, encoded by (g17549.t1) or (g7072.t1) or (g10473.t1) or (g7800.t1) or (g16711.t1).
- oxygen + 2 H+ + 2 a ferrocytochrome b5 + oleoyl-CoA => 2 a ferricytochrome b5 + 2 H2O + linoleoyl-CoA in the cytosol. oleoyl-CoA 12-desaturase, encoded by (g7093.t1) or (g15089.t1).

oleate biosynthesis I (plants)
- oleate + ATP + coenzyme A => oleoyl-CoA + AMP + diphosphate in the cytosol. acyl-CoA synthetase, encoded by (g17549.t1) or (g7072.t1) or (g10473.t1) or (g7800.t1) or (g16711.t1).

dimorphecolate biosynthesis
- a glycerolipid + oleoyl-CoA <=> a [glycerolipid]-oleate + coenzyme A in the cytosol. lysophospholipid oleoyltransferase, encoded by (g16585.t1) or (g4327.t1) or (g6168.t1) or (g9473.t1).

lotaustralin degradation
- lotaustralin + H2O => (2R)-2-hydroxy-2-methylbutanenitrile + D-glucopyranose in the cytosol. beta-glucosidase, encoded by (g14979.t1) or (g7576.t1) or (g15159.t1) or (g7655.t1) or (g3745.t1) or (g9161.t1) or (g15299.t1) or (g3392.t1) or (g4588.t1) or (g15569.t1) or (g3867.t2) or (g3867.t1) or (g6003.t1) or (g6003.t2) or (g14143.t1).